Dimethylallyl diphosphate biosynthesis in Klebsiella michiganensis KCTC 1686

Class: Isoprenoid biosynthesis. Proteins placed by automatic annotation (unreviewed entries).

Sub-pathway: dimethylallyl diphosphate from (2E)-4-hydroxy-3-methylbutenyl diphosphate
Step 1 of 1: 4-hydroxy-3-methylbut-2-enyl diphosphate reductase (EC 1.17.7.4). Genes: ispH (KOX_10545, A0A0H3HBR9)
  dimethylallyl diphosphate + 2 oxidized [2Fe-2S]-[ferredoxin] + H2O = (2E)-4-hydroxy-3-methylbut-2-enyl diphosphate + 2 reduced [2Fe-2S]-[ferredoxin] + 2 H(+) [RHEA:24825]
  isopentenyl diphosphate + 2 oxidized [2Fe-2S]-[ferredoxin] + H2O = (2E)-4-hydroxy-3-methylbut-2-enyl diphosphate + 2 reduced [2Fe-2S]-[ferredoxin] + 2 H(+) [RHEA:24488]

Sub-pathway: dimethylallyl diphosphate from isopentenyl diphosphate
Step 1 of 1: isopentenyl-diphosphate Delta-isomerase (EC 5.3.3.2). Genes: idi (KOX_02365, A0A0H3H167)
  isopentenyl diphosphate = dimethylallyl diphosphate [RHEA:23284]
